MapMan bin: Amino acid metabolism > degradation > branched-chain amino acid > leucine > methylcrotonoyl-CoA carboxylase heterodimer
Species: Salvia bowleyana
Database: MapMan bin assignment (PLAZA 5.0)
Identifier: 4.2.7.5.1
Parent bin: Amino acid metabolism > degradation > branched-chain amino acid > leucine
Child terms with annotated genes: Amino acid metabolism > degradation > branched-chain amino acid > leucine > methylcrotonoyl-CoA carboxylase heterodimer > subunit beta (1)

Amino acid metabolism > degradation > branched-chain amino acid > leucine > methylcrotonoyl-CoA carboxylase heterodimer > subunit beta (1):
SalBow6G1673
